A KEGG organism pathway
Organism: Brevundimonas diminuta (Prokaryotes > Bacteria > Alphaproteobacteria > Brevundimonas)
Derived from the reference map by orthology, which does not show that the pathway is active here.

[Reactions]
* L-Tyrosine => L-Tyrosyl-tRNA(Tyr). ATP + L-Tyrosine + tRNA(Tyr) <=> AMP + Diphosphate + L-Tyrosyl-tRNA(Tyr) (R02918, EC 6.1.1.1). Catalysed by tyrosyl-tRNA synthetase: EQG53_11485.
* L-Alanine => L-Alanyl-tRNA. ATP + L-Alanine + tRNA(Ala) <=> AMP + Diphosphate + L-Alanyl-tRNA (R03038, EC 6.1.1.7). Catalysed by alanyl-tRNA synthetase: alaS (EQG53_00145).
* L-Arginine => L-Arginyl-tRNA(Arg). ATP + L-Arginine + tRNA(Arg) <=> AMP + Diphosphate + L-Arginyl-tRNA(Arg) (R03646, EC 6.1.1.19). Catalysed by arginyl-tRNA synthetase: EQG53_07165.
* L-Asparaginyl-tRNA(Asn) => L-Aspartyl-tRNA(Asn). L-Asparaginyl-tRNA(Asn) + L-Glutamate + Orthophosphate + ADP <=> L-Aspartyl-tRNA(Asn) + L-Glutamine + ATP + H2O (R04212, EC 6.3.5.6). Catalysed by aspartyl-tRNA(Asn)/glutamyl-tRNA(Gln) amidotransferase subunit A: gatA (EQG53_10565); aspartyl-tRNA(Asn)/glutamyl-tRNA(Gln) amidotransferase subunit B: gatB (EQG53_10570); aspartyl-tRNA(Asn)/glutamyl-tRNA(Gln) amidotransferase subunit C: gatC (EQG53_10560).
* L-Cysteine => L-Cysteinyl-tRNA(Cys). ATP + L-Cysteine + tRNA(Cys) <=> AMP + Diphosphate + L-Cysteinyl-tRNA(Cys) (R03650, EC 6.1.1.16). Catalysed by cysteinyl-tRNA synthetase: EQG53_16200.
* Glutaminyl-tRNA => L-Glutamyl-tRNA(Gln). Glutaminyl-tRNA + L-Glutamate + Orthophosphate + ADP <=> L-Glutamyl-tRNA(Gln) + L-Glutamine + ATP + H2O (R03905, EC 6.3.5.7). Catalysed by aspartyl-tRNA(Asn)/glutamyl-tRNA(Gln) amidotransferase subunit A: gatA; aspartyl-tRNA(Asn)/glutamyl-tRNA(Gln) amidotransferase subunit B: gatB; aspartyl-tRNA(Asn)/glutamyl-tRNA(Gln) amidotransferase subunit C: gatC.
* Glycine => Glycyl-tRNA(Gly). ATP + Glycine + tRNA(Gly) <=> AMP + Diphosphate + Glycyl-tRNA(Gly) (R03654, EC 6.1.1.14). Catalysed by glycyl-tRNA synthetase alpha chain: EQG53_16905; glycyl-tRNA synthetase beta chain: EQG53_16900.
* L-Histidine => L-Histidyl-tRNA(His). ATP + L-Histidine + tRNA(His) <=> AMP + Diphosphate + L-Histidyl-tRNA(His) (R03655, EC 6.1.1.21). Catalysed by histidyl-tRNA synthetase: EQG53_04815.
* L-Isoleucine => L-Isoleucyl-tRNA(Ile). ATP + L-Isoleucine + tRNA(Ile) <=> AMP + Diphosphate + L-Isoleucyl-tRNA(Ile) (R03656, EC 6.1.1.5). Catalysed by isoleucyl-tRNA synthetase: EQG53_17225.
* L-Leucine => L-Leucyl-tRNA. ATP + L-Leucine + tRNA(Leu) <=> AMP + Diphosphate + L-Leucyl-tRNA (R03657, EC 6.1.1.4). Catalysed by leucyl-tRNA synthetase: EQG53_04085.
* L-Lysine => L-Lysyl-tRNA. ATP + L-Lysine + tRNA(Lys) <=> AMP + Diphosphate + L-Lysyl-tRNA (R03658, EC 6.1.1.6). Catalysed by lysyl-tRNA synthetase, class I: EQG53_11145.
* L-Methionine => L-Methionyl-tRNA. ATP + L-Methionine + tRNA(Met) <=> AMP + Diphosphate + L-Methionyl-tRNA (R03659, EC 6.1.1.10). Catalysed by methionyl-tRNA synthetase: EQG53_09010.
* L-Methionyl-tRNA + 10-Formyltetrahydrofolate <=> Tetrahydrofolate + N-Formylmethionyl-tRNA (R03940, EC 2.1.2.9). Catalysed by methionyl-tRNA formyltransferase: EQG53_01455.
* L-Phenylalanine => L-Phenylalanyl-tRNA(Phe). ATP + L-Phenylalanine + tRNA(Phe) <=> AMP + Diphosphate + L-Phenylalanyl-tRNA(Phe) (R03660, EC 6.1.1.20). Catalysed by phenylalanyl-tRNA synthetase alpha chain: EQG53_03290; phenylalanyl-tRNA synthetase beta chain: EQG53_03280.
* L-Proline => L-Prolyl-tRNA(Pro). ATP + L-Proline + tRNA(Pro) <=> AMP + Diphosphate + L-Prolyl-tRNA(Pro) (R03661, EC 6.1.1.15). Catalysed by prolyl-tRNA synthetase: EQG53_10335.
* L-Serine => L-Seryl-tRNA(Ser). ATP + L-Serine + tRNA(Ser) <=> AMP + Diphosphate + L-Seryl-tRNA(Ser) (R03662, EC 6.1.1.11). Catalysed by seryl-tRNA synthetase: EQG53_13640.
* L-Threonine => L-Threonyl-tRNA(Thr). ATP + L-Threonine + tRNA(Thr) <=> AMP + Diphosphate + L-Threonyl-tRNA(Thr) (R03663, EC 6.1.1.3). Catalysed by threonyl-tRNA synthetase: thrS (EQG53_01850).
* L-Tryptophan => L-Tryptophanyl-tRNA(Trp). ATP + L-Tryptophan + tRNA(Trp) <=> AMP + Diphosphate + L-Tryptophanyl-tRNA(Trp) (R03664, EC 6.1.1.2). Catalysed by tryptophanyl-tRNA synthetase: trpS (EQG53_03505).
* L-Valine => L-Valyl-tRNA(Val). ATP + L-Valine + tRNA(Val) <=> AMP + Diphosphate + L-Valyl-tRNA(Val) (R03665, EC 6.1.1.9). Catalysed by valyl-tRNA synthetase: EQG53_10855.
* L-Aspartate => L-Aspartyl-tRNA(Asp). tRNA(Asp) + L-Aspartate + ATP <=> L-Aspartyl-tRNA(Asp) + Diphosphate + AMP (R05577, EC 6.1.1.12). Catalysed by aspartyl-tRNA synthetase: aspS (EQG53_14435).
* L-Glutamate => L-Glutamyl-tRNA(Glu). tRNA(Glu) + L-Glutamate + ATP <=> L-Glutamyl-tRNA(Glu) + Diphosphate + AMP (R05578, EC 6.1.1.17). Catalysed by glutamyl-tRNA synthetase: EQG53_10180, EQG53_13515.
* L-Serine => L-Seryl-tRNA(Sec). ATP + L-Serine + tRNA(Sec) <=> AMP + Diphosphate + L-Seryl-tRNA(Sec) (R08218, EC 6.1.1.11). Catalysed by seryl-tRNA synthetase: EQG53_13640.

[Other genes on the map]
* EQG53_04790: tRNA-Ala [K14218]
* EQG53_17465: tRNA-Ala [K14218]
* EQG53_04920: tRNA-Ala [K14218]
* EQG53_17470: tRNA-Ala [K14218]
* EQG53_08170: tRNA-Ala [K14218]
* EQG53_01575: tRNA-Arg [K14219]
* EQG53_06025: tRNA-Arg [K14219]
* EQG53_01345: tRNA-Arg [K14219]
* EQG53_10595: tRNA-Arg [K14219]
* EQG53_12955: tRNA-Asn [K14220]
* EQG53_10210: tRNA-Asp [K14221]
* EQG53_11275: tRNA-Asp [K14221]
* EQG53_12945: tRNA-Cys [K14222]
* EQG53_15500: tRNA-Cys [K14222]
* EQG53_12780: tRNA-Gln [K14223]
* EQG53_14040: tRNA-Glu [K14224]
* EQG53_14045: tRNA-Glu [K14224]
* EQG53_09035: tRNA-Gly [K14225]
* EQG53_05390: tRNA-Gly [K14225]
* EQG53_02130: tRNA-Gly [K14225]
* EQG53_08960: tRNA-His [K14226]
* EQG53_08165: tRNA-Ile [K14227]
* EQG53_04915: tRNA-Ile [K14227]
* EQG53_08810: tRNA-Leu [K14228]
* EQG53_06435: tRNA-Leu [K14228]
* EQG53_07425: tRNA-Leu [K14228]
* EQG53_05855: tRNA-Leu [K14228]
* EQG53_11395: tRNA-Leu [K14228]
* EQG53_15630: tRNA-Lys [K14229]
* EQG53_10900: tRNA-Lys [K14229]
* EQG53_02780: tRNA-Met [K14230]
* EQG53_16720: tRNA-Met [K14230]
* EQG53_04935: tRNA-Met [K14230]
* EQG53_08185: tRNA-Met [K14230]
* EQG53_08935: tRNA-Phe [K14231]
* EQG53_11075: tRNA-Pro [K14232]
* EQG53_14025: tRNA-Pro [K14232]
* EQG53_12785: tRNA-Pro [K14232]
* EQG53_13985: tRNA-Ser [K14233]
* EQG53_07335: tRNA-Ser [K14233]
* EQG53_08735: tRNA-Ser [K14233]
* EQG53_11785: tRNA-Ser [K14233]
* EQG53_08890: tRNA-Thr [K14234]
* EQG53_09390: tRNA-Thr [K14234]
* EQG53_04240: tRNA-Thr [K14234]
* EQG53_14830: tRNA-Trp [K14235]
* EQG53_09030: tRNA-Tyr [K14236]
* EQG53_10165: tRNA-Val [K14237]
* EQG53_00825: tRNA-Val [K14237]
* EQG53_10935: tRNA-Val [K14237]

The pathway described above: Aminoacyl-tRNA biosynthesis - Brevundimonas diminuta
KEGG pathway bdm00970
Class: Genetic Information Processing > Translation
